Organism: Nocardia amikacinitolerans. Proteins placed by automatic annotation (unreviewed entries).

Member: molybdopterin molybdotransferase (EC 2.10.1.1). Genes: SAMN04244553_2590 (A0A285L811), SAMN04244553_2076 (A0A285LA67), SAMN04244553_5295 (A0A285LV19)
  adenylyl-molybdopterin + molybdate = Mo-molybdopterin + AMP + H(+) [RHEA:35047]
Member: GTP 3',8-cyclase (EC 4.1.99.22). Genes: moaA (SAMN04244553_5296, A0A285LTR0)
  GTP + AH2 + S-adenosyl-L-methionine = (8S)-3',8-cyclo-7,8-dihydroguanosine 5'-triphosphate + 5'-deoxyadenosine + L-methionine + A + H(+) [RHEA:49576]
Member: cyclic pyranopterin monophosphate synthase (EC 4.6.1.17). Genes: moaC (SAMN04244553_5294, A0A285LTT0)
  (8S)-3',8-cyclo-7,8-dihydroguanosine 5'-triphosphate = cyclic pyranopterin phosphate + diphosphate [RHEA:49580]

Pathway: molybdopterin biosynthesis (cofactor biosynthesis) in Nocardia amikacinitolerans.
